(S)-allantoin degradation in Paenibacillus beijingensis

Class: Nitrogen metabolism. Proteins placed by automatic annotation (unreviewed entries).

Sub-pathway: allantoate from (S)-allantoin
Step 1 of 1: allantoinase (EC 3.5.2.5). Genes: allB (VN24_14775, A0A0D5NJN5)
  (S)-allantoin + H2O = allantoate + H(+) [RHEA:17029]
